MapMan bin: RNA biosynthesis > transcriptional regulation > AP2/ERF  transcription factor superfamily > transcription factor (ERF)
Species: Lotus japonicus
Database: MapMan bin assignment (PLAZA 5.0)
Identifier: 15.5.7.1
Parent bin: RNA biosynthesis > transcriptional regulation > AP2/ERF  transcription factor superfamily

Genes assigned to this bin (80):
- Lj1g0002981
- Lj1g0004830
- Lj1g0005254
- Lj1g0006242
- Lj1g0007199
- Lj1g0009508
- Lj1g0013933
- Lj1g0016537
- Lj1g0018283
- Lj1g0019270
- Lj1g0020111
- Lj1g0020423
- Lj1g0020772
- Lj1g0021174
- Lj1g0026356
- Lj1g0027460
- Lj2g0001461
- Lj2g0001611
- Lj2g0007811
- Lj2g0013467
- Lj2g0022793
- Lj2g0022858
- Lj2g0025858
- Lj2g0027150
- Lj3g0001330
- Lj3g0004020
- Lj3g0006037
- Lj3g0006601
- Lj3g0006981
- Lj3g0007131
- Lj3g0007424
- Lj3g0007686
- Lj3g0013631
- Lj3g0016197
- Lj3g0016681
- Lj3g0016971
- Lj3g0017628
- Lj3g0018499
- Lj3g0028125
- Lj4g0001839
- Lj4g0001951
- Lj4g0002903
- Lj4g0003208
- Lj4g0004601
- Lj4g0005067
- Lj4g0009336
- Lj4g0014427
- Lj4g0016019
- Lj4g0018762
- Lj4g0019815
- Lj4g0022438
- Lj4g0025686
- Lj5g0002694
- Lj5g0011438
- Lj5g0012652
- Lj5g0012696
- Lj5g0016396
- Lj5g0017426
- Lj5g0018316
- Lj5g0018780
- Lj5g0019462
- Lj5g0022159
- Lj5g0022230
- Lj5g0024451
- Lj5g0028098
- Lj6g0000757
- Lj6g0002421
- Lj6g0002594
- Lj6g0005417
- Lj6g0010489
- Lj6g0010495
- Lj6g0013599
- Lj6g0014851
- Lj6g0015832
- Lj6g0020797
- Lj6g0027390
- LjContig00029g0028220
- LjContig00141g0000331
- LjContig00272g0021620
- LjContig00312_ERROPOS870357g0027833
